A KEGG organism pathway
Organism: Suicoccus acidiformans (Prokaryotes > Bacteria > Bacilli > Suicoccus)
The steps and any description are KEGG's general ones. This genome's genes are matched to them by orthology.

## Reactions
- 2-Oxo-3-hydroxy-4-phosphobutanoate <=> O-Phospho-4-hydroxy-L-threonine. O-Phospho-4-hydroxy-L-threonine + 2-Oxoglutarate <=> 2-Oxo-3-hydroxy-4-phosphobutanoate + L-Glutamate (R05085, EC 2.6.1.52). Catalysed by phosphoserine aminotransferase: CL176_10605.
- Pyridoxine phosphate => Pyridoxal phosphate. Pyridoxine phosphate + Oxygen <=> Hydrogen peroxide + Pyridoxal phosphate (R00278, EC 1.4.3.5). Catalysed by pyridoxamine 5'-phosphate oxidase: CL176_07285, CL176_02905.
- O-Phospho-4-hydroxy-L-threonine => 4-Hydroxy-L-threonine. O-Phospho-4-hydroxy-L-threonine + H2O <=> 4-Hydroxy-L-threonine + Orthophosphate (R05086, EC 4.2.3.1). Catalysed by threonine synthase: CL176_07275.
- Pyridoxal => Pyridoxal phosphate. ATP + Pyridoxal <=> ADP + Pyridoxal phosphate (R00174, EC 2.7.1.35). Catalysed by pyridoxine kinase: CL176_10905.
- Pyridoxine <=> Pyridoxal. Pyridoxine + Oxygen <=> Pyridoxal + Hydrogen peroxide (R01711, EC 1.4.3.5). Catalysed by pyridoxamine 5'-phosphate oxidase: CL176_07285, CL176_02905.
- Pyridoxine => Pyridoxine phosphate. ATP + Pyridoxine <=> ADP + Pyridoxine phosphate (R01909, EC 2.7.1.35). Catalysed by pyridoxine kinase: CL176_10905.
- Pyridoxamine phosphate => Pyridoxal phosphate. Pyridoxamine phosphate + H2O + Oxygen <=> Pyridoxal phosphate + Ammonia + Hydrogen peroxide (R00277, EC 1.4.3.5). Catalysed by pyridoxamine 5'-phosphate oxidase: CL176_07285, CL176_02905.
- Pyridoxamine <=> Pyridoxal. Pyridoxamine + H2O + Oxygen <=> Pyridoxal + Ammonia + Hydrogen peroxide (R01710, EC 1.4.3.5). Catalysed by pyridoxamine 5'-phosphate oxidase: CL176_07285, CL176_02905.
- Pyridoxamine => Pyridoxamine phosphate. ATP + Pyridoxamine <=> ADP + Pyridoxamine phosphate (R02493, EC 2.7.1.35). Catalysed by pyridoxine kinase: CL176_10905.

The pathway described above: Vitamin B6 metabolism - Suicoccus acidiformans
KEGG pathway abae00750
Class: Metabolism > Metabolism of cofactors and vitamins
